A KEGG organism pathway
Organism: Apis florea (little honeybee) (Eukaryotes > Animals > Insects > Hymenoptera)
The steps and any description are KEGG's general ones. This genome's genes are matched to them by orthology.

[Interactions and regulation (reference wiring, genes placed by orthology)]
  fng activates and inhibits N.
  N activates dx.
  N is linked to Su(H) via Notch intracellular domain.
  Su(H) binds Bx42.
  Su(H) induces expression of Hey.
  116413985 [DLL] activates N.
  Ser activates and inhibits N.
  Tace activates N.
  numb inhibits N.
  The complex of aph-1 + Psn + pen-2 + Nct activates N.
  The complex of Gcn5/100872466 [EP300] + mam activates Su(H).
  dsh inhibits N.
  100865533 [SPEN] inhibits Su(H).
  The complex of HDAC1 + CtBP inhibits Su(H).
  HDAC1 inhibits Su(H).
  The complex of HDAC1 + 100872127 [CIR] inhibits Su(H).

[Genes]
  dsh (100866736): segment polarity protein dishevelled [K02353]
  N (100863514): Notch 1 [K02599]
  CtBP (100865974): C-terminal-binding protein isoform X1 [K04496; EC 1.1.1.428]
  100872466: LOW QUALITY PROTEIN: CREB-binding protein [K04498; EC 2.3.1.48]
  Psn (100864022): presenilin 1 [K04505; EC 3.4.23.-]
  fng (100870819): fringe glycosyltransferase [K05948; EC 2.4.1.222]
  116413985: delta [K06051]
  Ser (100871707): jagged-1 [K06052]
  Su(H) (100870077): recombining binding protein suppressor of hairless [K06053]
  numb (100869893): numb [K06057]
  dx (100871581): protein deltex [K06058; EC 2.3.2.27]
  Tace (100868051): ADAM 17-like protease [K06059; EC 3.4.24.86]
  mam (100870982): mastermind [K06061]
  Gcn5 (100866601): histone acetyltransferase KAT2A [K06062; EC 2.3.1.48]
  Bx42 (100863868): SNW domain-containing protein 1 [K06063]
  100872127: CBF1 interacting corepressor [K06066]
  HDAC1 (100864897): histone deacetylase HDAC1 [K06067; EC 3.5.1.98]
  pen-2 (100863830): presenilin enhancer 2 [K06170]
  Nct (100871273): nicastrin [K06171]
  aph-1 (100872710): gamma-secretase subunit APH-1 [K06172]
  Hey (100869544): hairy and enhancer of split related with YRPW motif [K09091]
  100865533: Msx2-interacting protein [K25100]

The pathway described above: Notch signaling pathway - Apis florea (little honeybee)
KEGG pathway aflr04330
Class: Environmental Information Processing > Signal transduction
